Methane metabolism - Loigolactobacillus coryniformis subsp. torquens
KEGG pathway lcy00680
Organism: Loigolactobacillus coryniformis subsp. torquens (Prokaryotes > Bacteria > Bacilli > Loigolactobacillus)
Genes are placed on KEGG's reference pathway by orthology. The organism may not use every step.
Class: Metabolism > Energy metabolism

Methane is metabolized principally by methanotrophs and methanogens in the global carbon cycle. Methanotrophs consume methane as the only source of carbon, while methanogens produce methane as a metabolic byproduct. Methylotrophs, which are microorganisms that can obtain energy for growth by oxidizing one-carbon compounds, such as methanol and methane, are situated between methanotrophs and methanogens. Methanogens can obtain energy for growth by converting a limited number of substrates to methane under anaerobic conditions. Three types of methanogenic pathways are known: CO2 to methane, methanol to methane, and acetate to methane. Methanogens use 2-mercaptoethanesulfonate (CoM; coenzyme M) as the terminal methyl carrier in methanogenesis and have four enzymes for CoM biosynthesis. Coenzyme B-Coenzyme M heterodisulfide reductase (Hdr), requiring for the final reaction steps of methanogenic pathway, is divided into two types: cytoplasmic HdrABC in most methanogens and membrane-bound HdrED in Methanosarcina species. In methanotrophs and methyltrophs methane is oxidized to form formaldehyde, which is at the diverging point for further oxidation to CO2 for energy source and assimilation for biosynthesis. There are three pathways that convert formaldehyde to C2 or C3 compounds: serine pathway, ribulose monophosphate pathway, and xylulose monophosphate pathway. The first two pathways are found in prokaryotes and the third is found in yeast. As a special case of methylotrophs, various amines can be used as carbon sources in trimethylamine metabolism.

## Formaldehyde assimilation, ribulose monophosphate pathway (module M00345, complete in this genome)
Step 1: D-Ribulose 5-phosphate + Formaldehyde <=> D-arabino-Hex-3-ulose 6-phosphate (R05338, EC 4.1.2.43). Catalysed by 3-hexulose-6-phosphate synthase: LC20004_14635.
Step 2: D-arabino-Hex-3-ulose 6-phosphate <=> D-Fructose 6-phosphate (R05339, EC 5.3.1.27). Catalysed by 6-phospho-3-hexuloisomerase: LC20004_14630.
Step 3: D-Fructose 6-phosphate => D-Fructose 1,6-bisphosphate. ATP + D-Fructose 6-phosphate <=> ADP + D-Fructose 1,6-bisphosphate (R00756, EC 2.7.1.11). Catalysed by 6-phosphofructokinase 1: LC20004_07585.
Step 4: D-Fructose 1,6-bisphosphate <=> D-Glyceraldehyde 3-phosphate. D-Fructose 1,6-bisphosphate <=> Glycerone phosphate + D-Glyceraldehyde 3-phosphate (R01068, EC 4.1.2.13). Catalysed by fructose-bisphosphate aldolase, class II: LC20004_11535.

## Serine biosynthesis, glycerate-3P => serine (module M00020, partly present)
Step 1: 3-Phospho-D-glycerate => 3-Phosphonooxypyruvate. 3-Phospho-D-glycerate + NAD+ <=> 3-Phosphonooxypyruvate + NADH + H+ (R01513, EC 1.1.1.95). Catalysed by D-3-phosphoglycerate dehydrogenase / 2-oxoglutarate reductase: LC20004_12115.
Step 2: 3-Phosphonooxypyruvate => O-Phospho-L-serine. O-Phospho-L-serine + 2-Oxoglutarate <=> 3-Phosphonooxypyruvate + L-Glutamate (R04173, EC 2.6.1.52). Catalysed by phosphoserine aminotransferase: LC20004_12120.
Step 3: O-Phospho-L-serine => L-Serine. Reaction R00582. No gene is listed for this step.

## Further reactions
* Glycine => L-Serine. 5,10-Methylenetetrahydrofolate + Glycine + H2O <=> Tetrahydrofolate + L-Serine (R00945, EC 2.1.2.1). Catalysed by glycine hydroxymethyltransferase: glyA (LC20004_06055).
* Hydroxypyruvate => D-Glycerate. D-Glycerate + NAD+ <=> Hydroxypyruvate + NADH + H+ (R01388, EC 1.1.1.29). Catalysed by glycerate dehydrogenase: LC20004_13125.
* 2-Phospho-D-glycerate <=> Phosphoenolpyruvate. 2-Phospho-D-glycerate <=> Phosphoenolpyruvate + H2O (R00658, EC 4.2.1.11). Catalysed by enolase 1/2/3: LC20004_10590.
* Acetate <=> Acetyl phosphate. ATP + Acetate <=> ADP + Acetyl phosphate (R00315, EC 2.7.2.1). Catalysed by acetate kinase: LC20004_00840, LC20004_04090, LC20004_04945.
* Acetyl phosphate <=> Acetyl-CoA. Acetyl-CoA + Orthophosphate <=> CoA + Acetyl phosphate (R00230, EC 2.3.1.8). Catalysed by phosphate acetyltransferase: LC20004_04775.
* (2R)-3-Sulfolactate => 3-Sulfopyruvate. (2R)-3-Sulfolactate + NAD+ <=> 3-Sulfopyruvate + NADH + H+ (R07136, EC 1.1.1.337). Catalysed by L-2-hydroxycarboxylate dehydrogenase (NAD+): LC20004_10680.
* D-Fructose 1,6-bisphosphate => D-Fructose 6-phosphate. D-Fructose 1,6-bisphosphate + H2O <=> D-Fructose 6-phosphate + Orthophosphate (R00762, EC 3.1.3.11). Catalysed by fructose-1,6-bisphosphatase III: LC20004_11315.
* L-Serine => 5,10-Methylenetetrahydromethanopterin. L-Serine + 5,6,7,8-Tetrahydromethanopterin <=> 5,10-Methylenetetrahydromethanopterin + Glycine + H2O (R09099, EC 2.1.2.1). Catalysed by glycine hydroxymethyltransferase: glyA.
* 2-Phospho-D-glycerate <=> 3-Phospho-D-glycerate (R01518, EC 5.4.2.11). Catalysed by 2,3-bisphosphoglycerate-dependent phosphoglycerate mutase: LC20004_05270, gpmA (LC20004_11230).
* Pyruvate => Phosphoenolpyruvate. ATP + Pyruvate + H2O <=> AMP + Phosphoenolpyruvate + Orthophosphate (R00199, EC 2.7.9.2). Catalysed by pyruvate, water dikinase: LC20004_07775.

## Compounds on the reference map, across all species
CO2; Pyruvate; Acetyl-CoA; Acetate; Oxaloacetate; Glycine; Glyoxylate; Formate; L-Serine; Formaldehyde; Phosphoenolpyruvate; L-Tyrosine; D-Fructose 6-phosphate; Tetrahydrofolate; Glycerone phosphate; D-Glyceraldehyde 3-phosphate; Methanol; 5,10-Methylenetetrahydrofolate; (S)-Malate; Hydroxypyruvate; Glycerone; 3-Phospho-D-glycerate; D-Ribulose 5-phosphate; Methylamine; Acetyl phosphate; D-Xylulose 5-phosphate; CO; D-Glycerate; 2-Oxoadipate; D-Fructose 1,6-bisphosphate; Tyramine; Dimethylamine; Trimethylamine; Sulfoacetaldehyde; 2-Phospho-D-glycerate; Methanofuran; Coenzyme F420; Formylmethanofuran; O-Phospho-L-serine; S-Formylglutathione; N-Methyl-L-glutamate; Reduced coenzyme F420; Trimethylamine N-oxide; 5,6,7,8-Tetrahydromethanopterin; 5-Formyl-5,6,7,8-tetrahydromethanopterin; Methane; 3-Phosphonooxypyruvate; Coenzyme M; 2-(Methylthio)ethanesulfonate; 5,10-Methenyltetrahydromethanopterin; L-Malyl-CoA; 5,10-Methylenetetrahydromethanopterin; 5-Methyl-5,6,7,8-tetrahydromethanopterin; Coenzyme B; 5-Amino-6-(1-D-ribitylamino)uracil; Coenzyme M 7-mercaptoheptanoylthreonine-phosphate heterodisulfide; 3-Sulfopyruvate; D-arabino-Hex-3-ulose 6-phosphate; (2R)-O-Phospho-3-sulfolactate; (2R)-3-Sulfolactate; S-(Hydroxymethyl)glutathione; (R)-(Homo)2-citrate; 2-Oxopimelate; 2-Oxosuberate; 7-Oxoheptanoic acid; 7-Mercaptoheptanoic acid; 7-Mercaptoheptanoylthreonine; (-)-threo-Iso(homo)2-citrate; (R)-(Homo)3-citrate; (-)-threo-Iso(homo)3-citrate; 5-Methyl-H4SPT; Tetrahydrosarcinapterin; Coenzyme F420-3; Coenzyme F420-1; Coenzyme F420-0; 7,8-Didemethyl-8-hydroxy-5-deazariboflavin; (2S)-Lactyl-2-diphospho-5'-guanosine; (2S)-2-Phospholactate; cis-(Homo)2-aconitate; cis-(Homo)3-aconitate; gamma-Glutamyltyramine; (5-Formylfuran-3-yl)methyl phosphate; [5-(Aminomethyl)furan-3-yl]methyl phosphate; [5-(Aminomethyl)furan-3-yl]methyl diphosphate; (4-{4-[2-(gamma-L-Glutamylamino)ethyl]phenoxymethyl}furan-2-yl)methanamine; 5-Amino-5-(4-hydroxybenzyl)-6-(D-ribitylimino)-5,6-dihydrouracil; Dehydro coenzyme F420-0; Enolpyruvoyl-2-diphospho-5'-guanosine

## Modules complete in this genome
* Formaldehyde assimilation, ribulose monophosphate pathway (M00345)

## Related pathways
* Glycolysis / Gluconeogenesis; Pentose phosphate pathway; Glycine, serine and threonine metabolism; Lysine biosynthesis; Glyoxylate and dicarboxylate metabolism; Riboflavin metabolism; Folate biosynthesis; Nitrogen metabolism; Sulfur metabolism
